One subsystem of EMBL GEMs Hydrobacter penzbergensis DSM 25353, a genome-scale metabolic model of Hydrobacter penzbergensis DSM 25353: 114 reactions and 11 genes.
The model file names no subsystems; reactions are grouped by the subsystem or pathway that their identifiers have in BiGG, VMH, KEGG or MetaCyc, so a group may be only a fragment of its pathway.

1. 2-acyl-glycerophospho-glycerol acyltransferase (n-C12:0)
   2-Acyl-sn-glycero-3-phosphoglycerol (n-C12:0) + ATP + Dodecanoate (n-C12:0) → AMP + Phosphatidylglycerol (didodecanoyl, n-C12:0) + Diphosphate  (cytosol)

2. Acyl-(acyl carrier protein):phosphate acyltransferase (C12:0)
   Dodecanoyl-ACP (n-C12:0ACP) + H+ + Phosphate → Acyl carrier protein + Dodecanoly-phosphate (n-C12:0)  (cytosol)
   Genes: WP_092721341.1

3. Acyl-phosphate:glycerol-3-phosphate acyltransferase (C12:0)
   Dodecanoly-phosphate (n-C12:0) + Glycerol 3-phosphate → 1-dodecanoyl-sn-glycerol 3-phosphate + H+ + Phosphate  (cytosol)
   Genes: WP_026769808.1

4. 1-tetradecanoyl-sn-glycerol 3-phosphate O-acyltransferase (n-C12:0), EC 2.3.1.51
   1-dodecanoyl-sn-glycerol 3-phosphate + Dodecanoyl-ACP (n-C12:0ACP) → Acyl carrier protein + 1,2-didodecanoyl-sn-glycerol 3-phosphate  (cytosol)
   Genes: WP_092724417.1

5. CDP-diacylglycerol synthetase (n-C12:0), EC 2.7.7.41
   CTP + H+ + 1,2-didodecanoyl-sn-glycerol 3-phosphate → CDP-1,2-didodecanoylglycerol + Diphosphate  (cytosol)
   Genes: WP_092725449.1 or WP_092726322.1

6. Phosphatidylglycerol synthase (n-C12:0), EC 2.7.8.5
   CDP-1,2-didodecanoylglycerol + Glycerol 3-phosphate → CMP + H+ + Phosphatidylglycerophosphate (didodecanoyl, n-C12:0)  (cytosol)

7. Phosphatidylglycerol phosphate phosphatase (n-C14:0), EC 3.1.3.27
   H2O + Phosphatidylglycerophosphate (didodecanoyl, n-C12:0) → Phosphatidylglycerol (didodecanoyl, n-C12:0) + Phosphate  (cytosol)
   Genes: WP_092726822.1

8. Phosphatidylserine syntase (n-C12:0), EC 2.7.8.8
   CDP-1,2-didodecanoylglycerol + L-Serine → CMP + H+ + Phosphatidylserine (didodecanoyl, n-C12:0)  (cytosol)
   Genes: WP_092721745.1

9. Phosphatidylserine decarboxylase (n-C12:0), EC 4.1.1.65
   H+ + Phosphatidylserine (didodecanoyl, n-C12:0) → CO2 + Phosphatidylethanolamine (didodecanoyl, n-C12:0)  (cytosol)
   Genes: WP_092726320.1

10. Acyl-(acyl carrier protein):phosphate acyltransferase (C14:0)
   H+ + Myristoyl-ACP (n-C14:0ACP) + Phosphate → Acyl carrier protein + Tetradecanoyl-phosphate (n-C14:0)  (cytosol)
   Genes: WP_092721341.1

11. Acyl-phosphate:glycerol-3-phosphate acyltransferase (C14:0)
   Glycerol 3-phosphate + Tetradecanoyl-phosphate (n-C14:0) → 1-tetradecanoyl-sn-glycerol 3-phosphate + H+ + Phosphate  (cytosol)
   Genes: WP_026769808.1

12. 1-tetradecanoyl-sn-glycerol 3-phosphate O-acyltransferase (n-C14:0), EC 2.3.1.51
   1-tetradecanoyl-sn-glycerol 3-phosphate + Myristoyl-ACP (n-C14:0ACP) → Acyl carrier protein + 1,2-ditetradecanoyl-sn-glycerol 3-phosphate  (cytosol)

13. CDP-diacylglycerol synthetase (n-C14:0), EC 2.7.7.41
   CTP + H+ + 1,2-ditetradecanoyl-sn-glycerol 3-phosphate → CDP-1,2-ditetradecanoylglycerol + Diphosphate  (cytosol)
   Genes: WP_092725449.1 or WP_092726322.1

14. Phosphatidylglycerol synthase (n-C14:0)
   CDP-1,2-ditetradecanoylglycerol + Glycerol 3-phosphate → CMP + H+ + Phosphatidylglycerophosphate (ditetradecanoyl, n-C14:0)  (cytosol)

15. Phosphatidylglycerol phosphate phosphatase (n-C14:0)
   H2O + Phosphatidylglycerophosphate (ditetradecanoyl, n-C14:0) → Phosphatidylglycerol (ditetradecanoyl, n-C14:0) + Phosphate  (cytosol)
   Genes: WP_092726822.1

16. Phosphatidylserine syntase (n-C14:0)
   CDP-1,2-ditetradecanoylglycerol + L-Serine → CMP + H+ + Phosphatidylserine (ditetradecanoyl, n-C14:0)  (cytosol)
   Genes: WP_092721745.1

17. Phosphatidylserine decarboxylase (n-C14:0)
   H+ + Phosphatidylserine (ditetradecanoyl, n-C14:0) → CO2 + Phosphatidylethanolamine (ditetradecanoyl, n-C14:0)  (cytosol)
   Genes: WP_092726320.1

18. Acyl-(acyl carrier protein):phosphate acyltransferase (C14:1)
   H+ + Phosphate + Cis-tetradec-7-enoyl-[acyl-carrier protein] (n-C14:1) → Acyl carrier protein + Tetradecanoyl-phosphate (n-C14:1)  (cytosol)
   Genes: WP_092721341.1

19. Acylphosphatase (C14:1)
   H2O + Tetradecanoyl-phosphate (n-C14:1) → 2 H+ + Phosphate + Tetradecenoate (n-C14:1)  (cytosol)

20. 2-acyl-glycerophospho-ethanolamine acyltransferase (n-C14:1)
   2-Acyl-sn-glycero-3-phosphoethanolamine (n-C14:1) + ATP + Tetradecenoate (n-C14:1) → AMP + Phosphatidylethanolamine (ditetradec-7-enoyl, n-C14:1) + Diphosphate  (cytosol)

21. Acyl-(acyl carrier protein):phosphate acyltransferase (C16:0)
   H+ + Palmitoyl-ACP (n-C16:0ACP) + Phosphate → Acyl carrier protein + Hexadecanoyl-phosphate (n-C16:0)  (cytosol)
   Genes: WP_092721341.1

22. Acyl-phosphate:glycerol-3-phosphate acyltransferase (C16:0)
   Glycerol 3-phosphate + Hexadecanoyl-phosphate (n-C16:0) → 1-hexadecanoyl-sn-glycerol 3-phosphate + H+ + Phosphate  (cytosol)
   Genes: WP_026769808.1

23. 1-hexadecanoyl-sn-glycerol 3-phosphate O-acyltransferase (n-C16:0), EC 2.3.1.51
   1-hexadecanoyl-sn-glycerol 3-phosphate + Palmitoyl-ACP (n-C16:0ACP) → Acyl carrier protein + 1,2-dihexadecanoyl-sn-glycerol 3-phosphate  (cytosol)
   Genes: WP_092724417.1

24. CDP-diacylglycerol synthetase (n-C16:0), EC 2.7.7.41
   CTP + H+ + 1,2-dihexadecanoyl-sn-glycerol 3-phosphate → CDP-1,2-dihexadecanoylglycerol + Diphosphate  (cytosol)
   Genes: WP_092725449.1 or WP_092726322.1

25. CDPPT160
   CDP-1,2-dihexadecanoylglycerol + Myo-Inositol → CMP + H+ + Phosphatidyl 1D myo inositol  (cytosol)
   Genes: WP_092726828.1

26. Phosphatidylglycerol synthase (n-C16:0), EC 2.7.8.5
   CDP-1,2-dihexadecanoylglycerol + Glycerol 3-phosphate → CMP + H+ + Phosphatidylglycerophosphate (dihexadecanoyl, n-C16:0)  (cytosol)

27. Phosphatidylglycerol phosphate phosphatase (n-C16:0), EC 3.1.3.27
   H2O + Phosphatidylglycerophosphate (dihexadecanoyl, n-C16:0) → Phosphatidylglycerol (dihexadecanoyl, n-C16:0) + Phosphate  (cytosol)
   Genes: WP_092726822.1

28. Phosphatidylserine syntase (n-C16:0), EC 2.7.8.8
   CDP-1,2-dihexadecanoylglycerol + L-Serine → CMP + H+ + Phosphatidylserine (dihexadecanoyl, n-C16:0)  (cytosol)
   Genes: WP_092721745.1

29. Phosphatidylserine decarboxylase (n-C16:0), EC 4.1.1.65
   H+ + Phosphatidylserine (dihexadecanoyl, n-C16:0) → CO2 + Phosphatidylethanolamine (dihexadecanoyl, n-C16:0)  (cytosol)
   Genes: WP_092726320.1

30. Acyl-(acyl carrier protein):phosphate acyltransferase (C16:1)
   H+ + Cis-hexadec-9-enoyl-[acyl-carrier protein] (n-C16:1) + Phosphate → Acyl carrier protein + Hexadecanoyl-phosphate (n-C16:1)  (cytosol)
   Genes: WP_092721341.1

31. Acyl-phosphate:glycerol-3-phosphate acyltransferase (C16:1)
   Glycerol 3-phosphate + Hexadecanoyl-phosphate (n-C16:1) → 1-hexadec-9-enoyl-sn-glycerol 3-phosphate + H+ + Phosphate  (cytosol)
   Genes: WP_026769808.1

32. 1-hexadec-7-enoyl-sn-glycerol 3-phosphate O-acyltransferase (n-C16:1), EC 2.3.1.51
   1-hexadec-9-enoyl-sn-glycerol 3-phosphate + Cis-hexadec-9-enoyl-[acyl-carrier protein] (n-C16:1) → Acyl carrier protein + 1,2-dihexadec-9-enoyl-sn-glycerol 3-phosphate  (cytosol)
   Genes: WP_092724417.1

33. CDP-diacylglycerol synthetase (n-C16:1), EC 2.7.7.41
   CTP + H+ + 1,2-dihexadec-9-enoyl-sn-glycerol 3-phosphate → CDP-1,2-dihexadec-9-enoylglycerol + Diphosphate  (cytosol)
   Genes: WP_092725449.1 or WP_092726322.1

34. Phosphatidylglycerol synthase (n-C16:1), EC 2.7.8.5
   CDP-1,2-dihexadec-9-enoylglycerol + Glycerol 3-phosphate → CMP + H+ + Phosphatidylglycerophosphate (dihexadec-9-enoyl, n-C16:1)  (cytosol)

35. Phosphatidylglycerol phosphate phosphatase (n-C16:1), EC 3.1.3.27
   H2O + Phosphatidylglycerophosphate (dihexadec-9-enoyl, n-C16:1) → Phosphatidylglycerol (dihexadec-9-enoyl, n-C16:1) + Phosphate  (cytosol)
   Genes: WP_092726822.1

36. Phosphatidylserine syntase (n-C16:1), EC 2.7.8.8
   CDP-1,2-dihexadec-9-enoylglycerol + L-Serine → CMP + H+ + Phosphatidylserine (dihexadec-9-enoyl, n-C16:1)  (cytosol)
   Genes: WP_092721745.1

37. Phosphatidylserine decarboxylase (n-C16:1), EC 4.1.1.65
   H+ + Phosphatidylserine (dihexadec-9-enoyl, n-C16:1) → CO2 + Phosphatidylethanolamine (dihexadec-9enoyl, n-C16:1)  (cytosol)
   Genes: WP_092726320.1

38. Acyl-(acyl carrier protein):phosphate acyltransferase (C18:0)
   H+ + Octadecanoyl-ACP (n-C18:0ACP) + Phosphate → Acyl carrier protein + Octadecanoyl-phosphate (n-C18:0)  (cytosol)
   Genes: WP_092721341.1

39. Acyl-phosphate:glycerol-3-phosphate acyltransferase (C18:0)
   Glycerol 3-phosphate + Octadecanoyl-phosphate (n-C18:0) → 1-octadecanoyl-sn-glycerol 3-phosphate + H+ + Phosphate  (cytosol)
   Genes: WP_026769808.1

40. 1-octadecanoyl-sn-glycerol 3-phosphate O-acyltransferase (n-C18:0), EC 2.3.1.51
   1-octadecanoyl-sn-glycerol 3-phosphate + Octadecanoyl-ACP (n-C18:0ACP) → Acyl carrier protein + 1,2-dioctadecanoyl-sn-glycerol 3-phosphate  (cytosol)
   Genes: WP_092724417.1

41. CDP-diacylglycerol synthetase (n-C18:0), EC 2.7.7.41
   CTP + H+ + 1,2-dioctadecanoyl-sn-glycerol 3-phosphate → CDP-1,2-dioctadecanoylglycerol + Diphosphate  (cytosol)
   Genes: WP_092725449.1 or WP_092726322.1

42. Phosphatidylglycerol synthase (n-C18:0), EC 2.7.8.5
   CDP-1,2-dioctadecanoylglycerol + Glycerol 3-phosphate → CMP + H+ + Phosphatidylglycerophosphate (dioctadecanoyl, n-C18:0)  (cytosol)

43. Phosphatidylglycerol phosphate phosphatase (n-C18:0), EC 3.1.3.27
   H2O + Phosphatidylglycerophosphate (dioctadecanoyl, n-C18:0) → Phosphatidylglycerol (dioctadecanoyl, n-C18:0) + Phosphate  (cytosol)
   Genes: WP_092726822.1

44. Phosphatidylserine syntase (n-C18:0), EC 2.7.8.8
   CDP-1,2-dioctadecanoylglycerol + L-Serine → CMP + H+ + Phosphatidylserine (dioctadecanoyl, n-C18:0)  (cytosol)
   Genes: WP_092721745.1

45. Phosphatidylserine decarboxylase (n-C18:0), EC 4.1.1.65
   H+ + Phosphatidylserine (dioctadecanoyl, n-C18:0) → CO2 + Phosphatidylethanolamine (dioctadecanoyl, n-C18:0)  (cytosol)
   Genes: WP_092726320.1

46. Acyl-(acyl carrier protein):phosphate acyltransferase (C18:1)
   H+ + Cis-octadec-11-enoyl-[acyl-carrier protein] (n-C18:1) + Phosphate → Acyl carrier protein + Octadecanoyl-phosphate (n-C18:1)  (cytosol)
   Genes: WP_092721341.1

47. Acyl-phosphate:glycerol-3-phosphate acyltransferase (C18:1)
   Glycerol 3-phosphate + Octadecanoyl-phosphate (n-C18:1) → 1-octadec-11-enoyl-sn-glycerol 3-phosphate + H+ + Phosphate  (cytosol)
   Genes: WP_026769808.1

48. 1-octadec-7-enoyl-sn-glycerol 3-phosphate O-acyltransferase (n-C18:1), EC 2.3.1.51
   1-octadec-11-enoyl-sn-glycerol 3-phosphate + Cis-octadec-11-enoyl-[acyl-carrier protein] (n-C18:1) → Acyl carrier protein + 1,2-dioctadec-11-enoyl-sn-glycerol 3-phosphate  (cytosol)
   Genes: WP_092724417.1

49. CDP-diacylglycerol synthetase (n-C18:1), EC 2.7.7.41
   CTP + H+ + 1,2-dioctadec-11-enoyl-sn-glycerol 3-phosphate → CDP-1,2-dioctadec-11-enoylglycerol + Diphosphate  (cytosol)
   Genes: WP_092725449.1 or WP_092726322.1

50. Phosphatidylglycerol synthase (n-C18:1), EC 2.7.8.5
   CDP-1,2-dioctadec-11-enoylglycerol + Glycerol 3-phosphate → CMP + H+ + Phosphatidylglycerophosphate (dioctadec-11-enoyl, n-C18:1)  (cytosol)

51. Phosphatidylglycerol phosphate phosphatase (n-C18:1), EC 3.1.3.27
   H2O + Phosphatidylglycerophosphate (dioctadec-11-enoyl, n-C18:1) → Phosphatidylglycerol (dioctadec-11-enoyl, n-C18:1) + Phosphate  (cytosol)
   Genes: WP_092726822.1

52. Phosphatidylserine syntase (n-C18:1), EC 2.7.8.8
   CDP-1,2-dioctadec-11-enoylglycerol + L-Serine → CMP + H+ + Phosphatidylserine (dioctadec-11-enoyl, n-C18:1)  (cytosol)
   Genes: WP_092721745.1

53. Phosphatidylserine decarboxylase (n-C18:1), EC 4.1.1.65
   H+ + Phosphatidylserine (dioctadec-11-enoyl, n-C18:1) → CO2 + Phosphatidylethanolamine (dioctadec-11-enoyl, n-C18:1)  (cytosol)
   Genes: WP_092726320.1

54. Diacylglycerol kinase (n-C12:0)
   1,2-Diacyl-sn-glycerol (didodecanoyl, n-C12:0) + ATP → ADP + H+ + 1,2-didodecanoyl-sn-glycerol 3-phosphate  (cytosol)
   Genes: WP_092721537.1

55. Diacylglycerol kinase (n-C14:0)
   1,2-Diacyl-sn-glycerol (ditetradecanoyl, n-C14:0) + ATP → ADP + H+ + 1,2-ditetradecanoyl-sn-glycerol 3-phosphate  (cytosol)
   Genes: WP_092721537.1

56. Diacylglycerol kinase (n-C14:1)
   1,2-Diacyl-sn-glycerol (ditetradec-7-enoyl, n-C14:1) + ATP → ADP + H+ + 1,2-ditetradec-7-enoyl-sn-glycerol 3-phosphate  (cytosol)
   Genes: WP_092721537.1

57. CDP-diacylglycerol synthetase (n-C14:1), EC 2.7.7.41
   CTP + H+ + 1,2-ditetradec-7-enoyl-sn-glycerol 3-phosphate → CDP-1,2-ditetradec-7-enoylglycerol + Diphosphate  (cytosol)
   Genes: WP_092726322.1

58. Phosphatidylglycerol synthase (n-C14:1)
   CDP-1,2-ditetradec-7-enoylglycerol + Glycerol 3-phosphate → CMP + H+ + Phosphatidylglycerophosphate (ditetradec-7-enoyl, n-C14:1)  (cytosol)

59. Phosphatidylglycerol phosphate phosphatase (n-C14:1)
   H2O + Phosphatidylglycerophosphate (ditetradec-7-enoyl, n-C14:1) → Phosphatidylglycerol (ditetradec-7-enoyl, n-C14:1) + Phosphate  (cytosol)
   Genes: WP_092726822.1

60. Diacylglycerol kinase (n-C16:0), EC 2.7.1.107
   1,2-Diacyl-sn-glycerol (dihexadecanoyl, n-C16:0) + ATP → ADP + H+ + 1,2-dihexadecanoyl-sn-glycerol 3-phosphate  (cytosol)
   Genes: WP_092721537.1

61. Diacylglycerol kinase (n-C16:1)
   1,2-Diacyl-sn-glycerol (dihexadec-9-enoyl, n-C16:1) + ATP → ADP + H+ + 1,2-dihexadec-9-enoyl-sn-glycerol 3-phosphate  (cytosol)
   Genes: WP_092721537.1

62. Diacylglycerol kinase (n-C18:0)
   1,2-Diacyl-sn-glycerol (dioctadecanoyl, n-C18:0) + ATP → ADP + H+ + 1,2-dioctadecanoyl-sn-glycerol 3-phosphate  (cytosol)
   Genes: WP_092721537.1

63. Diacylglycerol kinase (n-C18:1)
   1,2-Diacyl-sn-glycerol (dioctadec-11-enoyl, n-C18:1) + ATP → ADP + H+ + 1,2-dioctadec-11-enoyl-sn-glycerol 3-phosphate  (cytosol)
   Genes: WP_092721537.1

64. Glycerol-3-phosphate acyltransferase (C16:0), EC 2.3.1.15
   Glycerol 3-phosphate + Palmitoyl-ACP (n-C16:0ACP) → 1-hexadecanoyl-sn-glycerol 3-phosphate + Acyl carrier protein  (cytosol)
   Genes: WP_026769808.1

65. Glycerol-3-phosphate acyltransferase (C16:1), EC 2.3.1.15
   Glycerol 3-phosphate + Cis-hexadec-9-enoyl-[acyl-carrier protein] (n-C16:1) → 1-hexadec-9-enoyl-sn-glycerol 3-phosphate + Acyl carrier protein  (cytosol)
   Genes: WP_026769808.1

66. Glycerol-3-phosphate acyltransferase (C18:0), EC 2.3.1.15
   Glycerol 3-phosphate + Octadecanoyl-ACP (n-C18:0ACP) → 1-octadecanoyl-sn-glycerol 3-phosphate + Acyl carrier protein  (cytosol)
   Genes: WP_026769808.1

67. Glycerol-3-phosphate acyltransferase (C18:1), EC 2.3.1.15
   Glycerol 3-phosphate + Cis-octadec-11-enoyl-[acyl-carrier protein] (n-C18:1) → 1-octadec-11-enoyl-sn-glycerol 3-phosphate + Acyl carrier protein  (cytosol)
   Genes: WP_026769808.1

68. Glycerol-3-phosphate dehydrogenase (NAD), EC 1.1.1.94
   Glycerol 3-phosphate + Nicotinamide adenine dinucleotide ⇌ Dihydroxyacetone phosphate + H+ + Nicotinamide adenine dinucleotide - reduced  (cytosol)
   Genes: WP_092723798.1

69. Phosphatidylglycerol phosphate phosphatase (periplasm, n-C14:0), EC 3.1.3.27
   H2O + Phosphatidylglycerophosphate (didodecanoyl, n-C12:0) → Phosphatidylglycerol (didodecanoyl, n-C12:0) + Phosphate  (periplasm)
   Genes: WP_092726822.1

70. Cardiolipin synthase (periplasmic, n-C12:0)
   2 Phosphatidylglycerol (didodecanoyl, n-C12:0) ⇌ Cardiolipin (tetradodecanoyl, n-C12:0) + Glycerol  (periplasm)

71. Cardiolipin hydrolase (periplasm, n-C12:0)
   Cardiolipin (tetradodecanoyl, n-C12:0) + H2O → H+ + 1,2-didodecanoyl-sn-glycerol 3-phosphate + Phosphatidylglycerol (didodecanoyl, n-C12:0)  (periplasm)

72. Phosphatidate phosphatase (periplasmic, n-C12:0)
   H2O + 1,2-didodecanoyl-sn-glycerol 3-phosphate → 1,2-Diacyl-sn-glycerol (didodecanoyl, n-C12:0) + Phosphate  (periplasm)

73. Phospholipase A1 (phosphatidylglycerol, n-C12:0) (periplasm)
   H2O + Phosphatidylglycerol (didodecanoyl, n-C12:0) → 2-Acyl-sn-glycero-3-phosphoglycerol (n-C12:0) + Dodecanoate (n-C12:0) + H+  (periplasm)

74. Cardiolipin synthase (periplasmic, n-C14:0)
   2 Phosphatidylglycerol (ditetradecanoyl, n-C14:0) ⇌ Cardiolipin (tetratetradecanoyl, n-C14:0) + Glycerol  (periplasm)

75. Cardiolipin hydrolase (periplasm, n-C14:0)
   Cardiolipin (tetratetradecanoyl, n-C14:0) + H2O → H+ + 1,2-ditetradecanoyl-sn-glycerol 3-phosphate + Phosphatidylglycerol (ditetradecanoyl, n-C14:0)  (periplasm)

76. Phosphatidate phosphatase (periplasmic, n-C14:0)
   H2O + 1,2-ditetradecanoyl-sn-glycerol 3-phosphate → 1,2-Diacyl-sn-glycerol (ditetradecanoyl, n-C14:0) + Phosphate  (periplasm)

77. Cardiolipin synthase (periplasmic, n-C14:1)
   2 Phosphatidylglycerol (ditetradec-7-enoyl, n-C14:1) ⇌ Cardiolipin (tetratetradec-7-enoyl, n-C14:1) + Glycerol  (periplasm)

78. Cardiolipin hydrolase (periplasm, n-C14:1)
   Cardiolipin (tetratetradec-7-enoyl, n-C14:1) + H2O → H+ + 1,2-ditetradec-7-enoyl-sn-glycerol 3-phosphate + Phosphatidylglycerol (ditetradec-7-enoyl, n-C14:1)  (periplasm)

79. Phosphatidate phosphatase (periplasmic, n-C14:1)
   H2O + 1,2-ditetradec-7-enoyl-sn-glycerol 3-phosphate → 1,2-Diacyl-sn-glycerol (ditetradec-7-enoyl, n-C14:1) + Phosphate  (periplasm)

80. Cardiolipin synthase (periplasmic, n-C16:0)
   2 Phosphatidylglycerol (dihexadecanoyl, n-C16:0) ⇌ Cardiolipin (tetrahexadecanoyl, n-C16:0) + Glycerol  (periplasm)

81. Cardiolipin hydrolase (periplasm, n-C16:0)
   Cardiolipin (tetrahexadecanoyl, n-C16:0) + H2O → H+ + 1,2-dihexadecanoyl-sn-glycerol 3-phosphate + Phosphatidylglycerol (dihexadecanoyl, n-C16:0)  (periplasm)

82. Phosphatidate phosphatase (periplasmic, n-C16:0), EC 3.1.3.4
   H2O + 1,2-dihexadecanoyl-sn-glycerol 3-phosphate → 1,2-Diacyl-sn-glycerol (dihexadecanoyl, n-C16:0) + Phosphate  (periplasm)

83. Phospholipase A2 (phosphatidate, n-C16:0) (periplasm), EC 3.1.1.4
   H2O + 1,2-dihexadecanoyl-sn-glycerol 3-phosphate → 1-hexadecanoyl-sn-glycerol 3-phosphate + H+ + Hexadecanoate (n-C16:0)  (periplasm)

84. Lysophospholipase L1 (2-acylglycerophosphotidate, n-C16:0) (periplasm), EC 3.1.1.5
   1-hexadecanoyl-sn-glycerol 3-phosphate + H2O → Glycerol 3-phosphate + H+ + Hexadecanoate (n-C16:0)  (periplasm)

85. Cardiolipin synthase (periplasmic, n-C16:1)
   2 Phosphatidylglycerol (dihexadec-9-enoyl, n-C16:1) ⇌ Cardiolipin (tetrahexadec-9-enoyl, n-C16:1) + Glycerol  (periplasm)

86. Cardiolipin hydrolase (periplasm, n-C16:1)
   Cardiolipin (tetrahexadec-9-enoyl, n-C16:1) + H2O → H+ + 1,2-dihexadec-9-enoyl-sn-glycerol 3-phosphate + Phosphatidylglycerol (dihexadec-9-enoyl, n-C16:1)  (periplasm)

87. Phosphatidate phosphatase (periplasmic, n-C16:1)
   H2O + 1,2-dihexadec-9-enoyl-sn-glycerol 3-phosphate → 1,2-Diacyl-sn-glycerol (dihexadec-9-enoyl, n-C16:1) + Phosphate  (periplasm)

88. Phospholipase A2 (phosphatidylglycerol, n-C16:1) (periplasm)
   H2O + Phosphatidylglycerol (dihexadec-9-enoyl, n-C16:1) → 1-Acyl-sn-glycero-3-phosphoglycerol (n-C16:1) + H+ + Hexadecenoate (n-C16:1)  (periplasm)

89. Lysophospholipase L1 (2-acylglycerophosphoglycerol, n-C16:1) (periplasm)
   1-Acyl-sn-glycero-3-phosphoglycerol (n-C16:1) + H2O → Glycerophosphoglycerol + H+ + Hexadecenoate (n-C16:1)  (periplasm)

90. Cardiolipin synthase (periplasmic, n-C18:0)
   2 Phosphatidylglycerol (dioctadecanoyl, n-C18:0) ⇌ Cardiolipin (tetraoctadecanoyl, n-C18:0) + Glycerol  (periplasm)

91. Cardiolipin hydrolase (periplasm, n-C18:0)
   Cardiolipin (tetraoctadecanoyl, n-C18:0) + H2O → H+ + 1,2-dioctadecanoyl-sn-glycerol 3-phosphate + Phosphatidylglycerol (dioctadecanoyl, n-C18:0)  (periplasm)

92. Phosphatidate phosphatase (periplasmic, n-C18:0)
   H2O + 1,2-dioctadecanoyl-sn-glycerol 3-phosphate → 1,2-Diacyl-sn-glycerol (dioctadecanoyl, n-C18:0) + Phosphate  (periplasm)

93. Phospholipase A2 (phosphatidylglycerol, n-C18:0) (periplasm)
   H2O + Phosphatidylglycerol (dioctadecanoyl, n-C18:0) → 1-Acyl-sn-glycero-3-phosphoglycerol (n-C18:0) + H+ + Octadecanoate (n-C18:0)  (periplasm)

94. Lysophospholipase L1 (2-acylglycerophosphoglycerol, n-C18:0) (periplasm)
   1-Acyl-sn-glycero-3-phosphoglycerol (n-C18:0) + H2O → Glycerophosphoglycerol + H+ + Octadecanoate (n-C18:0)  (periplasm)

95. Cardiolipin synthase (periplasmic, n-C18:1)
   2 Phosphatidylglycerol (dioctadec-11-enoyl, n-C18:1) ⇌ Cardiolipin (tetraoctadec-11-enoyl, n-C18:1) + Glycerol  (periplasm)

96. Cardiolipin hydrolase (periplasm, n-C18:1)
   Cardiolipin (tetraoctadec-11-enoyl, n-C18:1) + H2O → H+ + 1,2-dioctadec-11-enoyl-sn-glycerol 3-phosphate + Phosphatidylglycerol (dioctadec-11-enoyl, n-C18:1)  (periplasm)

97. Phosphatidate phosphatase (periplasmic, n-C18:1)
   H2O + 1,2-dioctadec-11-enoyl-sn-glycerol 3-phosphate → 1,2-Diacyl-sn-glycerol (dioctadec-11-enoyl, n-C18:1) + Phosphate  (periplasm)

98. Phospholipase A2 (phosphatidylglycerol, n-C18:1) (periplasm)
   H2O + Phosphatidylglycerol (dioctadec-11-enoyl, n-C18:1) → 1-Acyl-sn-glycero-3-phosphoglycerol (n-C18:1) + H+ + Octadecenoate (n-C18:1)  (periplasm)

99. Lysophospholipase L1 (2-acylglycerophosphoglycerol, n-C18:1) (periplasm)
   1-Acyl-sn-glycero-3-phosphoglycerol (n-C18:1) + H2O → Glycerophosphoglycerol + H+ + Octadecenoate (n-C18:1)  (periplasm)

100. Phosphatidylglycerol phosphate phosphatase (periplasm, n-C14:0)
   H2O + Phosphatidylglycerophosphate (ditetradecanoyl, n-C14:0) → Phosphatidylglycerol (ditetradecanoyl, n-C14:0) + Phosphate  (periplasm)
   Genes: WP_092726822.1

101. Phosphatidylglycerol phosphate phosphatase (periplasm, n-C14:1)
   H2O + Phosphatidylglycerophosphate (ditetradec-7-enoyl, n-C14:1) → Phosphatidylglycerol (ditetradec-7-enoyl, n-C14:1) + Phosphate  (periplasm)
   Genes: WP_092726822.1

102. Phosphatidylglycerol phosphate phosphatase (periplasm, n-C16:0), EC 3.1.3.27
   H2O + Phosphatidylglycerophosphate (dihexadecanoyl, n-C16:0) → Phosphatidylglycerol (dihexadecanoyl, n-C16:0) + Phosphate  (periplasm)
   Genes: WP_092726822.1

103. Phosphatidylglycerol phosphate phosphatase (periplasm, n-C16:1), EC 3.1.3.27
   H2O + Phosphatidylglycerophosphate (dihexadec-9-enoyl, n-C16:1) → Phosphatidylglycerol (dihexadec-9-enoyl, n-C16:1) + Phosphate  (periplasm)
   Genes: WP_092726822.1

104. Phosphatidylglycerol phosphate phosphatase (periplasm, n-C18:0), EC 3.1.3.27
   H2O + Phosphatidylglycerophosphate (dioctadecanoyl, n-C18:0) → Phosphatidylglycerol (dioctadecanoyl, n-C18:0) + Phosphate  (periplasm)
   Genes: WP_092726822.1

105. Phosphatidylglycerol phosphate phosphatase (periplasm, n-C18:1), EC 3.1.3.27
   H2O + Phosphatidylglycerophosphate (dioctadec-11-enoyl, n-C18:1) → Phosphatidylglycerol (dioctadec-11-enoyl, n-C18:1) + Phosphate  (periplasm)
   Genes: WP_092726822.1

106. Phospholipase A1 (phosphatidylethanolamine, n-C14:1) (periplasm)
   H2O + Phosphatidylethanolamine (ditetradec-7-enoyl, n-C14:1) → 2-Acyl-sn-glycero-3-phosphoethanolamine (n-C14:1) + H+ + Tetradecenoate (n-C14:1)  (periplasm)

107. Phospholipase A2 (phosphatidylethanolamine, n-C12:0) (periplasm)
   H2O + Phosphatidylethanolamine (didodecanoyl, n-C12:0) → 1-Acyl-sn-glycero-3-phosphoethanolamine (n-C12:0) + Dodecanoate (n-C12:0) + H+  (periplasm)

108. Lysophospholipase L1 (2-acylglycerophosphoethanolamine, n-C12:0) (periplasm)
   1-Acyl-sn-glycero-3-phosphoethanolamine (n-C12:0) + H2O → Dodecanoate (n-C12:0) + Sn-Glycero-3-phosphoethanolamine + H+  (periplasm)

109. Phospholipase A2 (phosphatidylethanolamine, n-C14:0) (periplasm)
   H2O + Phosphatidylethanolamine (ditetradecanoyl, n-C14:0) → 1-Acyl-sn-glycero-3-phosphoethanolamine (n-C14:0) + H+ + Tetradecanoate (n-C14:0)  (periplasm)

110. Lysophospholipase L1 (2-acylglycerophosphoethanolamine, n-C14:0) (periplasm)
   1-Acyl-sn-glycero-3-phosphoethanolamine (n-C14:0) + H2O → Sn-Glycero-3-phosphoethanolamine + H+ + Tetradecanoate (n-C14:0)  (periplasm)

111. Phospholipase A2 (phosphatidylethanolamine, n-C16:0) (periplasm)
   H2O + Phosphatidylethanolamine (dihexadecanoyl, n-C16:0) → 1-Acyl-sn-glycero-3-phosphoethanolamine (n-C16:0) + H+ + Hexadecanoate (n-C16:0)  (periplasm)

112. Lysophospholipase L1 (2-acylglycerophosphoethanolamine, n-C16:0) (periplasm)
   1-Acyl-sn-glycero-3-phosphoethanolamine (n-C16:0) + H2O → Sn-Glycero-3-phosphoethanolamine + H+ + Hexadecanoate (n-C16:0)  (periplasm)

113. Phospholipase A2 (phosphatidylethanolamine, n-C18:0) (periplasm)
   H2O + Phosphatidylethanolamine (dioctadecanoyl, n-C18:0) → 1-Acyl-sn-glycero-3-phosphoethanolamine (n-C18:0) + H+ + Octadecanoate (n-C18:0)  (periplasm)

114. Lysophospholipase L1 (2-acylglycerophosphoethanolamine, n-C18:0) (periplasm)
   1-Acyl-sn-glycero-3-phosphoethanolamine (n-C18:0) + H2O → Sn-Glycero-3-phosphoethanolamine + H+ + Octadecanoate (n-C18:0)  (periplasm)

Genes: WP_092721341.1, WP_092724417.1, WP_026769808.1, WP_092726828.1, WP_092721537.1, WP_092725449.1, WP_092726322.1, WP_092723798.1, WP_092726822.1, WP_092726320.1, WP_092721745.1

Subsystem: Glycerophospholipid metabolism